Peptidoglycan biosynthesis in Microbacterium immunditiarum

Class: Cell wall biogenesis. Proteins placed by automatic annotation (unreviewed entries).

Member: D-alanine--D-alanine ligase (EC 6.3.2.4). Genes: ddl (BJ991_002127, A0A7Y9GPC8)
  2 D-alanine + ATP = D-alanyl-D-alanine + ADP + phosphate + H(+) [RHEA:11224]
Member: UDP-N-acetylmuramate dehydrogenase (EC 1.3.1.98). Genes: murB (BJ991_001280, A0A7Y9KH92)
  UDP-N-acetyl-alpha-D-muramate + NADP(+) = UDP-N-acetyl-3-O-(1-carboxyvinyl)-alpha-D-glucosamine + NADPH + H(+) [RHEA:12248]
Member: glutamate racemase (EC 5.1.1.3). Genes: murI (BJ991_001995, A0A7Y9GNW5)
  L-glutamate = D-glutamate [RHEA:12813]
Member: UDP-N-acetylmuramoyl-L-alanine--D-glutamate ligase (EC 6.3.2.9). Genes: murD (BJ991_002673, A0A7Y9GS88)
  UDP-N-acetyl-alpha-D-muramoyl-L-alanine + D-glutamate + ATP = UDP-N-acetyl-alpha-D-muramoyl-L-alanyl-D-glutamate + ADP + phosphate + H(+) [RHEA:16429]
Member: UDP-N-acetylglucosamine 1-carboxyvinyltransferase (EC 2.5.1.7). Genes: murA (BJ991_002124, A0A7Y9GPJ1)
  phosphoenolpyruvate + UDP-N-acetyl-alpha-D-glucosamine = UDP-N-acetyl-3-O-(1-carboxyvinyl)-alpha-D-glucosamine + phosphate [RHEA:18681]
Member: UDP-N-acetylmuramate--L-alanine ligase (EC 6.3.2.8). Genes: murC (BJ991_002670, A0A7Y9GQ71)
  UDP-N-acetyl-alpha-D-muramate + L-alanine + ATP = UDP-N-acetyl-alpha-D-muramoyl-L-alanine + ADP + phosphate + H(+) [RHEA:23372]
Member: UDP-N-acetylmuramoyl-tripeptide--D-alanyl-D-alanine ligase (EC 6.3.2.10). Genes: murF (BJ991_002675, A0A7Y9KIK1)
  D-alanyl-D-alanine + UDP-N-acetyl-alpha-D-muramoyl-L-alanyl-gamma-D-glutamyl-meso-2,6-diaminopimelate + ATP = UDP-N-acetyl-alpha-D-muramoyl-L-alanyl-gamma-D-glutamyl-meso-2,6-diaminopimeloyl-D-alanyl-D-alanine + ADP + phosphate + H(+) [RHEA:28374]
Member: phospho-N-acetylmuramoyl-pentapeptide-transferase (EC 2.7.8.13). Genes: mraY (BJ991_002674, A0A7Y9KKD5)
  UDP-N-acetyl-alpha-D-muramoyl-L-alanyl-gamma-D-glutamyl-meso-2,6-diaminopimeloyl-D-alanyl-D-alanine + di-trans,octa-cis-undecaprenyl phosphate = di-trans,octa-cis-undecaprenyl diphospho-N-acetyl-alpha-D-muramoyl-L-alanyl-D-glutamyl-meso-2,6-diaminopimeloyl-D-alanyl-D-alanine + UMP [RHEA:28386]
Member: undecaprenyldiphospho-muramoylpentapeptide beta-N-acetylglucosaminyltransferase (EC 2.4.1.227). Genes: murG (BJ991_002671, A0A7Y9GQ64)
  di-trans,octa-cis-undecaprenyl diphospho-N-acetyl-alpha-D-muramoyl-L-alanyl-D-glutamyl-meso-2,6-diaminopimeloyl-D-alanyl-D-alanine + UDP-N-acetyl-alpha-D-glucosamine = di-trans,octa-cis-undecaprenyl diphospho-[N-acetyl-alpha-D-glucosaminyl-(1->4)]-N-acetyl-alpha-D-muramoyl-L-alanyl-D-glutamyl-meso-2,6-diaminopimeloyl-D-alanyl-D-alanine + UDP + H(+) [RHEA:31227]
Other members. Genes: murE (BJ991_002892, A0A7Y9GQR0), BJ991_003210 (A0A7Y9GR78)
